# Protein modification > phosphorylation > protein serine/threonine phosphatase superfamily > PPM/PP2C Mn/Mg-dependent phosphatase families > clade F phosphatase

Organism: Punica granatum
Source: MapMan bin assignment (PLAZA 5.0)

Genes assigned to this bin (8):
PGR142G2773, PGR042G2415, PGR031G2301, PGR042G0483, PGR042G3314, PGR031G2776, PGR031G1238, PGR042G1048

Identifier: 18.4.25.2.6
Parent bin: Protein modification > phosphorylation > protein serine/threonine phosphatase superfamily > PPM/PP2C Mn/Mg-dependent phosphatase families
